Organism: Rufibacter ruber. Proteins placed by automatic annotation (unreviewed entries).

Sub-pathway: phenylpyruvate from prephenate
Step 1 of 1: prephenate dehydratase (EC 4.2.1.51). Genes: FHS90_002757 (A0A839GEJ5)
  prephenate + H(+) = 3-phenylpyruvate + CO2 + H2O [RHEA:21648]

Pathway: L-phenylalanine biosynthesis (amino-acid biosynthesis) in Rufibacter ruber.
